One subsystem of EMBL GEMs Sphingomonas koreensis ABOJV, a genome-scale metabolic model of Sphingomonas koreensis ABOJV: 4 reactions and 5 genes.
The model file names no subsystems; reactions are grouped by the subsystem or pathway that their identifiers have in BiGG, VMH, KEGG or MetaCyc, so a group may be only a fragment of its pathway.

1. L-alanine dehydrogenase, EC 1.4.1.1
   L-Alanine + H2O + NAD+ => H+ + NADH + Ammonium + Pyruvate  (cytosol)
   Genes: ald

2. Carboxyspermidine dehydrogenase, EC 1.5.1.43
   L-Aspartate 4-semialdehyde + H+ + NADPH + Putrescine => H2O + NADP+ + Carboxyspermidine  (cytosol)
   Genes: WP_075152157.1

3. Carboxynorspermidine decarboxylase, EC 4.1.1.96
   H+ + Carboxyspermidine => CO2 + Spermidine  (cytosol)
   Genes: BRX40_RS15045

4. Ornithine transacetylase, EC 2.3.1.35
   N2-Acetyl-L-ornithine + L-Glutamate <=> N-Acetyl-L-glutamate + Ornithine  (cytosol)
   Genes: argJ or WP_083629916.1

Subsystem: Amino Acid Metabolism